FAD biosynthesis in Oceanobacillus limi

Class: Cofactor biosynthesis. Proteins placed by automatic annotation (unreviewed entries).

Sub-pathway: FAD from FMN
Step 1 of 1: FAD synthase (EC 2.7.7.2); riboflavin kinase (EC 2.7.1.26). Genes: SAMN05216389_10287 (A0A1H9Z4B7)
  FMN + ATP + H(+) = FAD + diphosphate [RHEA:17237]
  riboflavin + ATP = FMN + ADP + H(+) [RHEA:14357]
